A KEGG organism pathway
Organism: Hydrocarboniclastica marina (Prokaryotes > Bacteria > other Gammaproteobacteria > Hydrocarboniclastica)
Derived from the reference map by orthology, which does not show that the pathway is active here.

## Reactions
* Palmitoyl-CoA => Hexadecanoic acid. Palmitoyl-CoA + H2O <=> CoA + Hexadecanoic acid (R01274, EC 3.1.2.2, 3.1.2.20, 3.1.2.-). Catalysed by acyl-CoA thioesterase I: soil367_07400; acyl-CoA thioesterase II: tesB (soil367_16025); acyl-CoA thioesterase: soil367_16140.
* Octadecanoyl-[acyl-carrier protein] => Oleoyl-[acyl-carrier protein]. Octadecanoyl-[acyl-carrier protein] + 2 Reduced ferredoxin + Oxygen + 2 H+ <=> Oleoyl-[acyl-carrier protein] + 2 Oxidized ferredoxin + 2 H2O (R03370, EC 1.14.19.2). Catalysed by acyl-[acyl-carrier protein] desaturase: soil367_07605.
* Stearoyl-CoA => Oleoyl-CoA. Stearoyl-CoA + 2 Ferrocytochrome b5 + Oxygen + 2 H+ <=> Oleoyl-CoA + 2 Ferricytochrome b5 + 2 H2O (R02222, EC 1.14.19.1). Catalysed by stearoyl-CoA desaturase (Delta-9 desaturase): soil367_01360.
* Links Stearoyl-CoA and Oleoyl-CoA. Stearoyl-CoA + NADPH + H+ + Oxygen <=> Oleoyl-CoA + NADP+ + 2 H2O (R12048, EC 1.14.19.-). Catalysed by NADPH-dependent stearoyl-CoA 9-desaturase: soil367_00770, soil367_13580; stearoyl-CoA 9-desaturase NADPH oxidoreductase: soil367_00775, soil367_13575.
* Palmitoyl-CoA => Palmitoleoyl-CoA. Palmitoyl-CoA + 2 Ferrocytochrome b5 + Oxygen + 2 H+ <=> Palmitoleoyl-CoA + 2 Ferricytochrome b5 + 2 H2O (R12173, EC 1.14.19.1). Catalysed by stearoyl-CoA desaturase (Delta-9 desaturase): soil367_01360.

The pathway described above: Biosynthesis of unsaturated fatty acids - Hydrocarboniclastica marina
KEGG pathway hmi01040
Class: Metabolism > Lipid metabolism
